MapMan bin: Protein homeostasis > ubiquitin-proteasome system > 26S proteasome > 19S regulatory particle
Species: Davidia involucrata
Database: MapMan bin assignment (PLAZA 5.0)
Identifier: 19.2.5.2
Parent bin: Protein homeostasis > ubiquitin-proteasome system > 26S proteasome
Child terms with annotated genes: Protein homeostasis > ubiquitin-proteasome system > 26S proteasome > 19S regulatory particle > ATPase components (14); Protein homeostasis > ubiquitin-proteasome system > 26S proteasome > 19S regulatory particle > non-ATPase components (25)

Protein homeostasis > ubiquitin-proteasome system > 26S proteasome > 19S regulatory particle > ATPase components (14):
Dinv11604, Dinv19235, Dinv20373, Dinv25361, Dinv28747, Dinv30813, Dinv31787, Dinv36577, Dinv37813, Dinv39457, Dinv40336, Dinv41548, Dinv42037, Dinv43030

Protein homeostasis > ubiquitin-proteasome system > 26S proteasome > 19S regulatory particle > non-ATPase components (25):
- Dinv00323
- Dinv02260
- Dinv04462
- Dinv06862
- Dinv06912
- Dinv10165
- Dinv11105
- Dinv12613
- Dinv13251
- Dinv14119
- Dinv14537
- Dinv19452
- Dinv26479
- Dinv29020
- Dinv29588
- Dinv33646
- Dinv35977
- Dinv37072
- Dinv37501
- Dinv38243
- Dinv38467
- Dinv38812
- Dinv39330
- Dinv40107
- Dinv41927
